Clusters of the STRING functional association network
Organism: Calidris pugnax

Porin activity, and TspO/MBR family: TSPO (Translocator protein); VDAC1 (Voltage dependent anion channel 1); VDAC3 (Voltage dependent anion channel 3); VDAC2 (Voltage dependent anion channel 2); SLC25A4 (Solute carrier family 25 member 4)
ATP:ADP antiporter activity, and Cyclosporin A binding: SLC25A5 (Solute carrier family 25 member 5); SLC25A6 (Solute carrier family 25 member 6); PPID (Peptidylprolyl isomerase D); PPIF (Peptidylprolyl isomerase F); SLC25A31 (Solute carrier family 25 member 31)
Mixed, incl. Citrate transport, and Multi-glycosylated core protein 24 (MGC-24), sialomucin: CXorf56 (Chromosome unknown open reading frame, human CXorf56); GRN (Granulin precursor); SLC25A1 (Solute carrier family 25 member 1); CD164 (CD164 molecule); FBXO42 (F-box protein 42)
Mixed, incl. Pyridine nucleotide-disulphide oxidoreductase, and Cyclosporin A binding: ENSCPUP00000006204 (annotation not available); ZNF830 (Zinc finger protein 830); AIFM1 (Apoptosis inducing factor mitochondria associated 1); ENSCPUP00000016372 (annotation not available); PPIE (Peptidylprolyl isomerase E); PRCC (Proline rich mitotic checkpoint control factor)
Pore complex assembly, and Biotin import across plasma membrane: PLEKHA7 (Pleckstrin homology domain containing A7); TSPAN33 (Tetraspanin 33); ADAM10 (ADAM metallopeptidase domain 10); SLC5A6 (Solute carrier family 5 member 6); PDZD11 (PDZ domain containing 11)
PPIC-type PPIASE domain, and Multi-glycosylated core protein 24 (MGC-24), sialomucin: TMEM123 (Transmembrane protein 123); LOC106889168 (PHD finger protein 3-like); PIN4 (Peptidylprolyl cis/trans isomerase, NIMA-interacting 4); PIN1 (Peptidylprolyl cis/trans isomerase, NIMA-interacting 1); ENSCPUP00000022180 (annotation not available)
Mixed, incl. Procollagen-proline 3-dioxygenase activity, and Collagen fibril organization: SERPINF1 (Serpin family F member 1); CRTAP (Cartilage associated protein); SERPINH1 (Serpin family H member 1); P3H3 (Prolyl 3-hydroxylase 3); TMEM38B (Transmembrane protein 38B); ENSCPUP00000014121 (annotation not available); ENSCPUP00000014122 (annotation not available); ENSCPUP00000021457 (annotation not available); P3H4 (Prolyl 3-hydroxylase family member 4 (inactive)); IFITM5 (Interferon induced transmembrane protein 5); P3H2 (Prolyl 3-hydroxylase 2); P3H1 (Prolyl 3-hydroxylase 1)
Mixed, incl. TNFR1-induced NFkappaB signaling pathway, and Activated TAK1 mediates p38 MAPK activation: RIPK2 (Receptor interacting serine/threonine kinase 2); ENSCPUP00000000474 (annotation not available); TRAF5 (TNF receptor associated factor 5); ANKK1 (Ankyrin repeat and kinase domain containing 1); PKDCC (Protein kinase domain containing, cytoplasmic); PPM1A (Protein phosphatase, Mg2+/Mn2+ dependent 1A); BIRC2 (Baculoviral IAP repeat containing 2); PPM1B (Protein phosphatase, Mg2+/Mn2+ dependent 1B); PELI2 (Pellino E3 ubiquitin protein ligase family member 2); RIPK1 (Receptor interacting serine/threonine kinase 1); XIAP (X-linked inhibitor of apoptosis); TANK (TRAF family member associated NFKB activator); PELI1 (Pellino E3 ubiquitin protein ligase 1); TRAF3 (TNF receptor associated factor 3); MAP3K20 (Mitogen-activated protein kinase kinase kinase 20); TBK1 (TANK binding kinase 1); HTRA2 (HtrA serine peptidase 2); CD40 (CD40 molecule); TNFRSF1A (TNF receptor superfamily member 1A); DIABLO (Diablo IAP-binding mitochondrial protein); ANKMY1 (Ankyrin repeat and MYND domain containing 1); TRAF2 (TNF receptor associated factor 2); TAB3 (TGF-beta activated kinase 1 (MAP3K7) binding protein 3); MAVS (Mitochondrial antiviral signaling protein); MAP3K7 (Mitogen-activated protein kinase kinase kinase 7); MAP2K3 (Mitogen-activated protein kinase kinase 3); AZI2 (5-azacytidine induced 2); PP2D1 (Protein phosphatase 2C like domain containing 1); TRADD (TNFRSF1A associated via death domain); PPM1K (Protein phosphatase, Mg2+/Mn2+ dependent 1K); OPTN (Optineurin); TAB2 (TGF-beta activated kinase 1 (MAP3K7) binding protein 2); TRAF1 (TNF receptor associated factor 1); TNNI3K (TNNI3 interacting kinase); FPGT (Fucose-1-phosphate guanylyltransferase); TAB1 (TGF-beta activated kinase 1 (MAP3K7) binding protein 1); DNASE1L3 (Deoxyribonuclease 1 like 3); DNASE1 (Deoxyribonuclease-1-like); LOC106887662 (Tumor necrosis factor receptor superfamily member 1B-like); PLEKHG5 (Pleckstrin homology and RhoGEF domain containing G5); LRRC28 (Leucine rich repeat containing 28); TRAF6 (TNF receptor associated factor 6); HTRA1 (HtrA serine peptidase 1)
Negative regulation of collagen fibril organization, and FK506 binding: CRTAP (Cartilage associated protein); SERPINH1 (Serpin family H member 1); ENSCPUP00000014122 (annotation not available); ENSCPUP00000021457 (annotation not available); P3H1 (Prolyl 3-hydroxylase 1)
Mixed, incl. Tetratricopeptide repeat, and Double-stranded telomeric DNA binding: TTC9 (Tetratricopeptide repeat domain 9); GOLIM4 (Golgi integral membrane protein 4); C6orf132 (Chromosome 6 open reading frame 132); ENSCPUP00000022480 (annotation not available); ZBTB48 (Zinc finger and BTB domain containing 48)
Mixed, incl. TNFR1-induced NFkappaB signaling pathway, and Activated TAK1 mediates p38 MAPK activation: RIPK2 (Receptor interacting serine/threonine kinase 2); ENSCPUP00000000474 (annotation not available); TRAF5 (TNF receptor associated factor 5); PPM1A (Protein phosphatase, Mg2+/Mn2+ dependent 1A); BIRC2 (Baculoviral IAP repeat containing 2); PPM1B (Protein phosphatase, Mg2+/Mn2+ dependent 1B); RIPK1 (Receptor interacting serine/threonine kinase 1); XIAP (X-linked inhibitor of apoptosis); TANK (TRAF family member associated NFKB activator); TRAF3 (TNF receptor associated factor 3); MAP3K20 (Mitogen-activated protein kinase kinase kinase 20); TBK1 (TANK binding kinase 1); HTRA2 (HtrA serine peptidase 2); CD40 (CD40 molecule); TNFRSF1A (TNF receptor superfamily member 1A); DIABLO (Diablo IAP-binding mitochondrial protein); TRAF2 (TNF receptor associated factor 2); TAB3 (TGF-beta activated kinase 1 (MAP3K7) binding protein 3); MAVS (Mitochondrial antiviral signaling protein); MAP3K7 (Mitogen-activated protein kinase kinase kinase 7); MAP2K3 (Mitogen-activated protein kinase kinase 3); AZI2 (5-azacytidine induced 2); TRADD (TNFRSF1A associated via death domain); PPM1K (Protein phosphatase, Mg2+/Mn2+ dependent 1K); OPTN (Optineurin); TAB2 (TGF-beta activated kinase 1 (MAP3K7) binding protein 2); TRAF1 (TNF receptor associated factor 1); TNNI3K (TNNI3 interacting kinase); FPGT (Fucose-1-phosphate guanylyltransferase); TAB1 (TGF-beta activated kinase 1 (MAP3K7) binding protein 1); DNASE1L3 (Deoxyribonuclease 1 like 3); LOC106887662 (Tumor necrosis factor receptor superfamily member 1B-like); PLEKHG5 (Pleckstrin homology and RhoGEF domain containing G5); TRAF6 (TNF receptor associated factor 6); HTRA1 (HtrA serine peptidase 1)
Mixed, incl. FAST kinase-like protein, subdomain 1, and Mitochondrial termination factor repeats: LRPPRC (Leucine rich pentatricopeptide repeat containing); MTERF3 (Mitochondrial transcription termination factor 3); TNRC18 (Trinucleotide repeat containing 18); FASTKD1 (FAST kinase domains 1); FASTK (Fas activated serine/threonine kinase); FASTKD2 (FAST kinase domains 2); MAP9 (Microtubule associated protein 9); PTCD2 (Pentatricopeptide repeat domain 2); MTERF2 (Mitochondrial transcription termination factor 2); MTPAP (Mitochondrial poly(A) polymerase); SLIRP (SRA stem-loop interacting RNA binding protein)
Mitochondrial ribosome assembly, and PPR repeat: LRPPRC (Leucine rich pentatricopeptide repeat containing); MTERF3 (Mitochondrial transcription termination factor 3); FASTKD2 (FAST kinase domains 2); MTPAP (Mitochondrial poly(A) polymerase); SLIRP (SRA stem-loop interacting RNA binding protein)
Mixed, incl. TNFR1-induced NFkappaB signaling pathway, and Alpha-protein kinase 1 signaling pathway: RIPK2 (Receptor interacting serine/threonine kinase 2); ENSCPUP00000000474 (annotation not available); TRAF5 (TNF receptor associated factor 5); BIRC2 (Baculoviral IAP repeat containing 2); RIPK1 (Receptor interacting serine/threonine kinase 1); XIAP (X-linked inhibitor of apoptosis); TANK (TRAF family member associated NFKB activator); TRAF3 (TNF receptor associated factor 3); TBK1 (TANK binding kinase 1); HTRA2 (HtrA serine peptidase 2); CD40 (CD40 molecule); TNFRSF1A (TNF receptor superfamily member 1A); DIABLO (Diablo IAP-binding mitochondrial protein); TRAF2 (TNF receptor associated factor 2); TAB3 (TGF-beta activated kinase 1 (MAP3K7) binding protein 3); MAVS (Mitochondrial antiviral signaling protein); MAP3K7 (Mitogen-activated protein kinase kinase kinase 7); AZI2 (5-azacytidine induced 2); TRADD (TNFRSF1A associated via death domain); OPTN (Optineurin); TAB2 (TGF-beta activated kinase 1 (MAP3K7) binding protein 2); TRAF1 (TNF receptor associated factor 1); TAB1 (TGF-beta activated kinase 1 (MAP3K7) binding protein 1); DNASE1L3 (Deoxyribonuclease 1 like 3); LOC106887662 (Tumor necrosis factor receptor superfamily member 1B-like); PLEKHG5 (Pleckstrin homology and RhoGEF domain containing G5); TRAF6 (TNF receptor associated factor 6); HTRA1 (HtrA serine peptidase 1)
Mixed, incl. TNFR1-induced NFkappaB signaling pathway, and Alpha-protein kinase 1 signaling pathway: RIPK2 (Receptor interacting serine/threonine kinase 2); ENSCPUP00000000474 (annotation not available); TRAF5 (TNF receptor associated factor 5); BIRC2 (Baculoviral IAP repeat containing 2); RIPK1 (Receptor interacting serine/threonine kinase 1); XIAP (X-linked inhibitor of apoptosis); TRAF3 (TNF receptor associated factor 3); HTRA2 (HtrA serine peptidase 2); CD40 (CD40 molecule); TNFRSF1A (TNF receptor superfamily member 1A); DIABLO (Diablo IAP-binding mitochondrial protein); TRAF2 (TNF receptor associated factor 2); TAB3 (TGF-beta activated kinase 1 (MAP3K7) binding protein 3); MAVS (Mitochondrial antiviral signaling protein); MAP3K7 (Mitogen-activated protein kinase kinase kinase 7); TRADD (TNFRSF1A associated via death domain); TAB2 (TGF-beta activated kinase 1 (MAP3K7) binding protein 2); TRAF1 (TNF receptor associated factor 1); TAB1 (TGF-beta activated kinase 1 (MAP3K7) binding protein 1); LOC106887662 (Tumor necrosis factor receptor superfamily member 1B-like); PLEKHG5 (Pleckstrin homology and RhoGEF domain containing G5); TRAF6 (TNF receptor associated factor 6); HTRA1 (HtrA serine peptidase 1)
Mixed, incl. tRNA-specific ribonuclease activity, and Cell-extracellular matrix interactions: NFAM1 (NFAT activating protein with ITAM motif 1); LIMS1 (LIM zinc finger domain containing 1); RPP40 (Ribonuclease P/MRP subunit p40); PRORP (Protein only RNase P catalytic subunit); LOC106886268 (Uncharacterized LOC106886268); POP1 (POP1 homolog, ribonuclease P/MRP subunit); TSEN54 (tRNA splicing endonuclease subunit 54); ZNHIT6 (Zinc finger HIT-type containing 6); TRMT10C (tRNA methyltransferase 10C, mitochondrial RNase P subunit); C18orf21 (Chromosome unknown open reading frame, human C18orf21); TSEN2 (tRNA splicing endonuclease subunit 2); RPP25L (Ribonuclease P/MRP subunit p25 like); TRMT10B (tRNA methyltransferase 10B); PARVA (Parvin alpha); NISCH (Nischarin); ENSCPUP00000010131 (annotation not available); NEPRO (Nucleolus and neural progenitor protein); PARVG (Parvin gamma); PARVB (Parvin beta); TMEM203 (Transmembrane protein 203); POP5 (POP5 homolog, ribonuclease P/MRP subunit); RSU1 (Ras suppressor protein 1); TSEN15 (tRNA splicing endonuclease subunit 15); POP4 (POP4 homolog, ribonuclease P/MRP subunit); RPP25 (Ribonuclease P and MRP subunit p25); ZNHIT3 (Zinc finger HIT-type containing 3); NUFIP1 (Nuclear FMR1 interacting protein 1); RPP30 (Ribonuclease P/MRP subunit p30); PLEKHG1 (Pleckstrin homology and RhoGEF domain containing G1); LPXN (Leupaxin); LRRC25 (Leucine rich repeat containing 25); LOC106891875 (Stathmin); TRMT10A (tRNA methyltransferase 10A); FERMT1 (Fermitin family member 1); FERMT2 (Fermitin family member 2); LIMS2 (LIM zinc finger domain containing 2); RPP14 (Ribonuclease P/MRP subunit p14); RPP38 (Ribonuclease P/MRP subunit p38); SLC47A1 (Solute carrier family 47 member 1); ENSCPUP00000029573 (annotation not available); ENSCPUP00000029574 (annotation not available)
Mixed, incl. tRNA-specific ribonuclease activity, and MatE: RPP40 (Ribonuclease P/MRP subunit p40); PRORP (Protein only RNase P catalytic subunit); POP1 (POP1 homolog, ribonuclease P/MRP subunit); TSEN54 (tRNA splicing endonuclease subunit 54); ZNHIT6 (Zinc finger HIT-type containing 6); TRMT10C (tRNA methyltransferase 10C, mitochondrial RNase P subunit); C18orf21 (Chromosome unknown open reading frame, human C18orf21); TSEN2 (tRNA splicing endonuclease subunit 2); RPP25L (Ribonuclease P/MRP subunit p25 like); TRMT10B (tRNA methyltransferase 10B); ENSCPUP00000010131 (annotation not available); NEPRO (Nucleolus and neural progenitor protein); TMEM203 (Transmembrane protein 203); POP5 (POP5 homolog, ribonuclease P/MRP subunit); TSEN15 (tRNA splicing endonuclease subunit 15); POP4 (POP4 homolog, ribonuclease P/MRP subunit); RPP25 (Ribonuclease P and MRP subunit p25); ZNHIT3 (Zinc finger HIT-type containing 3); NUFIP1 (Nuclear FMR1 interacting protein 1); RPP30 (Ribonuclease P/MRP subunit p30); TRMT10A (tRNA methyltransferase 10A); RPP14 (Ribonuclease P/MRP subunit p14); RPP38 (Ribonuclease P/MRP subunit p38); SLC47A1 (Solute carrier family 47 member 1); ENSCPUP00000029573 (annotation not available); ENSCPUP00000029574 (annotation not available)
tRNA-specific ribonuclease activity, and MatE: RPP40 (Ribonuclease P/MRP subunit p40); PRORP (Protein only RNase P catalytic subunit); POP1 (POP1 homolog, ribonuclease P/MRP subunit); TSEN54 (tRNA splicing endonuclease subunit 54); TRMT10C (tRNA methyltransferase 10C, mitochondrial RNase P subunit); TSEN2 (tRNA splicing endonuclease subunit 2); RPP25L (Ribonuclease P/MRP subunit p25 like); TRMT10B (tRNA methyltransferase 10B); TMEM203 (Transmembrane protein 203); POP5 (POP5 homolog, ribonuclease P/MRP subunit); TSEN15 (tRNA splicing endonuclease subunit 15); POP4 (POP4 homolog, ribonuclease P/MRP subunit); RPP25 (Ribonuclease P and MRP subunit p25); RPP30 (Ribonuclease P/MRP subunit p30); TRMT10A (tRNA methyltransferase 10A); RPP14 (Ribonuclease P/MRP subunit p14); RPP38 (Ribonuclease P/MRP subunit p38); SLC47A1 (Solute carrier family 47 member 1); ENSCPUP00000029573 (annotation not available); ENSCPUP00000029574 (annotation not available)
Ribonuclease P complex, and MatE: RPP40 (Ribonuclease P/MRP subunit p40); PRORP (Protein only RNase P catalytic subunit); POP1 (POP1 homolog, ribonuclease P/MRP subunit); TRMT10C (tRNA methyltransferase 10C, mitochondrial RNase P subunit); RPP25L (Ribonuclease P/MRP subunit p25 like); TMEM203 (Transmembrane protein 203); POP5 (POP5 homolog, ribonuclease P/MRP subunit); POP4 (POP4 homolog, ribonuclease P/MRP subunit); RPP25 (Ribonuclease P and MRP subunit p25); RPP30 (Ribonuclease P/MRP subunit p30); TRMT10A (tRNA methyltransferase 10A); RPP14 (Ribonuclease P/MRP subunit p14); RPP38 (Ribonuclease P/MRP subunit p38); SLC47A1 (Solute carrier family 47 member 1); ENSCPUP00000029574 (annotation not available)
Ribonuclease MRP complex: RPP40 (Ribonuclease P/MRP subunit p40); POP1 (POP1 homolog, ribonuclease P/MRP subunit); RPP25L (Ribonuclease P/MRP subunit p25 like); TMEM203 (Transmembrane protein 203); POP5 (POP5 homolog, ribonuclease P/MRP subunit); POP4 (POP4 homolog, ribonuclease P/MRP subunit); RPP25 (Ribonuclease P and MRP subunit p25); RPP30 (Ribonuclease P/MRP subunit p30); RPP14 (Ribonuclease P/MRP subunit p14); RPP38 (Ribonuclease P/MRP subunit p38)
Ribonuclease P RNA binding: POP1 (POP1 homolog, ribonuclease P/MRP subunit); POP5 (POP5 homolog, ribonuclease P/MRP subunit); POP4 (POP4 homolog, ribonuclease P/MRP subunit); RPP30 (Ribonuclease P/MRP subunit p30); RPP14 (Ribonuclease P/MRP subunit p14)
Alpha-protein kinase 1 signaling pathway, and TNFR1-induced NFkappaB signaling pathway: RIPK2 (Receptor interacting serine/threonine kinase 2); ENSCPUP00000000474 (annotation not available); TRAF5 (TNF receptor associated factor 5); BIRC2 (Baculoviral IAP repeat containing 2); RIPK1 (Receptor interacting serine/threonine kinase 1); TNFRSF1A (TNF receptor superfamily member 1A); TRAF2 (TNF receptor associated factor 2); TAB3 (TGF-beta activated kinase 1 (MAP3K7) binding protein 3); MAVS (Mitochondrial antiviral signaling protein); MAP3K7 (Mitogen-activated protein kinase kinase kinase 7); TRADD (TNFRSF1A associated via death domain); TAB2 (TGF-beta activated kinase 1 (MAP3K7) binding protein 2); TAB1 (TGF-beta activated kinase 1 (MAP3K7) binding protein 1); PLEKHG5 (Pleckstrin homology and RhoGEF domain containing G5); TRAF6 (TNF receptor associated factor 6)
Alpha-protein kinase 1 signaling pathway: ENSCPUP00000000474 (annotation not available); TAB3 (TGF-beta activated kinase 1 (MAP3K7) binding protein 3); MAP3K7 (Mitogen-activated protein kinase kinase kinase 7); TAB2 (TGF-beta activated kinase 1 (MAP3K7) binding protein 2); TAB1 (TGF-beta activated kinase 1 (MAP3K7) binding protein 1)
Cell-extracellular matrix interactions, and Positive regulation of B cell receptor signaling pathway: NFAM1 (NFAT activating protein with ITAM motif 1); LIMS1 (LIM zinc finger domain containing 1); LOC106886268 (Uncharacterized LOC106886268); PARVA (Parvin alpha); NISCH (Nischarin); PARVG (Parvin gamma); PARVB (Parvin beta); RSU1 (Ras suppressor protein 1); PLEKHG1 (Pleckstrin homology and RhoGEF domain containing G1); LPXN (Leupaxin); LRRC25 (Leucine rich repeat containing 25); LOC106891875 (Stathmin); FERMT1 (Fermitin family member 1); FERMT2 (Fermitin family member 2); LIMS2 (LIM zinc finger domain containing 2)
Cell-extracellular matrix interactions: LIMS1 (LIM zinc finger domain containing 1); PARVA (Parvin alpha); PARVG (Parvin gamma); PARVB (Parvin beta); RSU1 (Ras suppressor protein 1); PLEKHG1 (Pleckstrin homology and RhoGEF domain containing G1); LPXN (Leupaxin); FERMT1 (Fermitin family member 1); FERMT2 (Fermitin family member 2); LIMS2 (LIM zinc finger domain containing 2)
Localization of the PINCH-ILK-PARVIN complex to focal adhesions, and Positive regulation of integrin-mediated signaling pathway: PARVA (Parvin alpha); PARVG (Parvin gamma); PARVB (Parvin beta); LPXN (Leupaxin); LIMS2 (LIM zinc finger domain containing 2)
Mixed, incl. Legionellosis, and MAP7 (E-MAP-115) family: TRIM36 (Tripartite motif containing 36); ENSCPUP00000004426 (annotation not available); ENSCPUP00000004908 (annotation not available); CLK4 (CDC like kinase 4); DUSP21 (Dual specificity phosphatase 21); LOC106895142 (Alpha-aspartyl dipeptidase-like); CLK1 (CDC like kinase 1); C1QTNF8 (C1q and TNF related 8); LOC106900695 (Complement C1q tumor necrosis factor-related protein 1-like); GPR157 (G protein-coupled receptor 157); TMEM201 (Transmembrane protein 201); LZIC (Leucine zipper and CTNNBIP1 domain containing); BCLAF3 (BCLAF1 and THRAP3 family member 3); MAP7D2 (MAP7 domain containing 2); MAP7D3 (MAP7 domain containing 3); CLK3 (CDC like kinase 3); ENSCPUP00000023458 (annotation not available); LOC106902646 (Dual specificity phosphatase 28-like); ENSCPUP00000025839 (annotation not available); CLK2 (CDC like kinase 2); SFT2D3 (SFT2 domain containing 3)
Mixed, incl. Legionellosis, and MAP7 (E-MAP-115) family: TRIM36 (Tripartite motif containing 36); ENSCPUP00000004426 (annotation not available); ENSCPUP00000004908 (annotation not available); CLK4 (CDC like kinase 4); DUSP21 (Dual specificity phosphatase 21); CLK1 (CDC like kinase 1); GPR157 (G protein-coupled receptor 157); TMEM201 (Transmembrane protein 201); LZIC (Leucine zipper and CTNNBIP1 domain containing); BCLAF3 (BCLAF1 and THRAP3 family member 3); MAP7D2 (MAP7 domain containing 2); MAP7D3 (MAP7 domain containing 3); CLK3 (CDC like kinase 3); ENSCPUP00000023458 (annotation not available); CLK2 (CDC like kinase 2)
Legionellosis: ENSCPUP00000004908 (annotation not available); CLK4 (CDC like kinase 4); CLK1 (CDC like kinase 1); CLK3 (CDC like kinase 3); ENSCPUP00000023458 (annotation not available)
Mixed, incl. MAP7 (E-MAP-115) family, and THRAP3/BCLAF1 family: TRIM36 (Tripartite motif containing 36); GPR157 (G protein-coupled receptor 157); TMEM201 (Transmembrane protein 201); LZIC (Leucine zipper and CTNNBIP1 domain containing); BCLAF3 (BCLAF1 and THRAP3 family member 3); MAP7D2 (MAP7 domain containing 2); MAP7D3 (MAP7 domain containing 3)
Got1/Sft2-like family , and RAF-independent MAPK1/3 activation: LOC106895142 (Alpha-aspartyl dipeptidase-like); C1QTNF8 (C1q and TNF related 8); LOC106902646 (Dual specificity phosphatase 28-like); ENSCPUP00000025839 (annotation not available); SFT2D3 (SFT2 domain containing 3)
Regulation of pathway-restricted SMAD protein phosphorylation, and Signaling by BMP: TGFB3 (Transforming growth factor beta 3); ACVR1 (Activin A receptor type 1); ACVR1C (Activin A receptor type 1C); LOC106900164 (Bone morphogenetic protein 2-like); NOG (Noggin); BMP6 (Bone morphogenetic protein 6); INHA (Inhibin subunit alpha); ENSCPUP00000003097 (annotation not available); LOC106889029 (BMP and activin membrane-bound inhibitor homolog); TGFBR3 (Transforming growth factor beta receptor 3); SMAD5 (SMAD family member 5); GDF5 (Growth differentiation factor 5); GREM1 (Gremlin 1, DAN family BMP antagonist); INHBA (Inhibin subunit beta A); GREM2 (Gremlin 2, DAN family BMP antagonist); GDF7 (Growth differentiation factor 7); BMP10 (Bone morphogenetic protein 10); BMP7 (Bone morphogenetic protein 7); ACVRL1 (Activin A receptor like type 1); ACVR1B (Activin A receptor type 1B); TGFBR1 (Transforming growth factor beta receptor 1); SKI (SKI proto-oncogene); SMAD6 (SMAD family member 6); SMAD3 (SMAD family member 3); FSTL3 (Follistatin like 3); BMPR2 (Bone morphogenetic protein receptor type 2); ACVR2A (Activin A receptor type 2A); GDF2 (Growth differentiation factor 2); SKIL (SKI like proto-oncogene); SMURF1 (SMAD specific E3 ubiquitin protein ligase 1); TGFBR2 (Transforming growth factor beta receptor 2); SMAD4 (SMAD family member 4); BMPR1A (Bone morphogenetic protein receptor type 1A); SMAD7 (SMAD family member 7); SMAD2 (SMAD family member 2); ENG (Endoglin); ZFYVE9 (Zinc finger FYVE-type containing 9); SMAD1 (SMAD family member 1); MSTN (Myostatin); INHBC (Inhibin subunit beta C); SMAD9 (SMAD family member 9); CHRD (Chordin); BMP5 (Bone morphogenetic protein 5); FST (Follistatin); GDF1 (Growth differentiation factor 1); LOC106886238 (TGF-beta receptor type-2-like); INHBB (Inhibin subunit beta B); BMPR1B (Bone morphogenetic protein receptor type 1B); LOC106890532 (Bone morphogenetic protein 8A-like); LOC106899403 (Mothers against decapentaplegic homolog 6-like); TGFB2 (Transforming growth factor beta 2); BMP2 (Bone morphogenetic protein 2); HTR6 (5-hydroxytryptamine receptor 6); BMP4 (Bone morphogenetic protein 4); SMURF2 (SMAD specific E3 ubiquitin protein ligase 2); ACVR2B (Activin A receptor type 2B); BAMBI (BMP and activin membrane bound inhibitor); ISM2 (Isthmin 2)
Regulation of pathway-restricted SMAD protein phosphorylation, and Signaling by BMP: TGFB3 (Transforming growth factor beta 3); ACVR1 (Activin A receptor type 1); ACVR1C (Activin A receptor type 1C); LOC106900164 (Bone morphogenetic protein 2-like); NOG (Noggin); BMP6 (Bone morphogenetic protein 6); ENSCPUP00000003097 (annotation not available); LOC106889029 (BMP and activin membrane-bound inhibitor homolog); SMAD5 (SMAD family member 5); GDF5 (Growth differentiation factor 5); GREM1 (Gremlin 1, DAN family BMP antagonist); GREM2 (Gremlin 2, DAN family BMP antagonist); GDF7 (Growth differentiation factor 7); BMP10 (Bone morphogenetic protein 10); BMP7 (Bone morphogenetic protein 7); ACVRL1 (Activin A receptor like type 1); ACVR1B (Activin A receptor type 1B); TGFBR1 (Transforming growth factor beta receptor 1); SKI (SKI proto-oncogene); SMAD6 (SMAD family member 6); SMAD3 (SMAD family member 3); BMPR2 (Bone morphogenetic protein receptor type 2); ACVR2A (Activin A receptor type 2A); GDF2 (Growth differentiation factor 2); SKIL (SKI like proto-oncogene); SMURF1 (SMAD specific E3 ubiquitin protein ligase 1); TGFBR2 (Transforming growth factor beta receptor 2); SMAD4 (SMAD family member 4); BMPR1A (Bone morphogenetic protein receptor type 1A); SMAD7 (SMAD family member 7); SMAD2 (SMAD family member 2); ENG (Endoglin); ZFYVE9 (Zinc finger FYVE-type containing 9); SMAD1 (SMAD family member 1); MSTN (Myostatin); SMAD9 (SMAD family member 9); CHRD (Chordin); BMP5 (Bone morphogenetic protein 5); GDF1 (Growth differentiation factor 1); LOC106886238 (TGF-beta receptor type-2-like); BMPR1B (Bone morphogenetic protein receptor type 1B); LOC106890532 (Bone morphogenetic protein 8A-like); LOC106899403 (Mothers against decapentaplegic homolog 6-like); TGFB2 (Transforming growth factor beta 2); BMP2 (Bone morphogenetic protein 2); HTR6 (5-hydroxytryptamine receptor 6); BMP4 (Bone morphogenetic protein 4); SMURF2 (SMAD specific E3 ubiquitin protein ligase 2); ACVR2B (Activin A receptor type 2B); BAMBI (BMP and activin membrane bound inhibitor); ISM2 (Isthmin 2)
